1-deoxy-D-xylulose 5-phosphate biosynthesis in Paenibacillus agilis

Class: Metabolic intermediate biosynthesis. Proteins placed by automatic annotation (unreviewed entries).

Sub-pathway: 1-deoxy-D-xylulose 5-phosphate from D-glyceraldehyde 3-phosphate and pyruvate
Step 1 of 1: 1-deoxy-D-xylulose-5-phosphate synthase (EC 2.2.1.7). Genes: dxs (FPZ44_06880, A0A559J416)
  D-glyceraldehyde 3-phosphate + pyruvate + H(+) = 1-deoxy-D-xylulose 5-phosphate + CO2 [RHEA:12605]
